Coenzyme metabolism > FMN/FAD biosynthesis > lumazine synthase (RibE)
Quercus lobata, MapMan bin assignment (PLAZA 5.0)

Identifier: 7.10.7
Parent bin: Coenzyme metabolism > FMN/FAD biosynthesis

Genes assigned to this bin (4):
QL08p018107 QL08p018116 QL10p064677 QL10p065802
